L-methionine biosynthesis via de novo pathway in Panicum hallii var. hallii

Class: Amino-acid biosynthesis. Proteins placed by automatic annotation (unreviewed entries).

Sub-pathway: L-homoserine from L-aspartate
Step 1 of 3: aspartate kinase (EC 2.7.2.4). Genes: GQ55_9G009800 (A0A2T7BY84), GQ55_5G031900 (A0A2T7DC36), GQ55_2G098300 (A0A2T7ENB8)
  L-aspartate + ATP = 4-phospho-L-aspartate + ADP [RHEA:23776]
Step 1 of 3: aspartate kinase (EC 2.7.2.4); homoserine dehydrogenase (EC 1.1.1.3). Genes: GQ55_2G204000 (A0A2T7EQQ1)
  L-aspartate + ATP = 4-phospho-L-aspartate + ADP [RHEA:23776]
  L-homoserine + NAD(+) = L-aspartate 4-semialdehyde + NADH + H(+) [RHEA:15757]
  L-homoserine + NADP(+) = L-aspartate 4-semialdehyde + NADPH + H(+) [RHEA:15761]
Step 2 of 3: aspartate-semialdehyde dehydrogenase (EC 1.2.1.11). Genes: GQ55_9G076000 (A0A2T7C106)
  L-aspartate 4-semialdehyde + phosphate + NADP(+) = 4-phospho-L-aspartate + NADPH + H(+) [RHEA:24284]
Step 3 of 3: homoserine dehydrogenase (EC 1.1.1.3). Genes: GQ55_8G016900 (A0A2T7CJK4), GQ55_3G016100 (A0A2T7E4P0)
  L-homoserine + NADP(+) = L-aspartate 4-semialdehyde + NADPH + H(+) [RHEA:15761]

Sub-pathway: L-methionine from L-homocysteine (MetE route)
Step 1 of 1: 5-methyltetrahydropteroyltriglutamate--homocysteine S-methyltransferase (EC 2.1.1.14). Genes: GQ55_9G142800 (A0A2T7C328), GQ55_3G477300 (A0A2T7EJI3)
  5-methyltetrahydropteroyltri-L-glutamate + L-homocysteine = tetrahydropteroyltri-L-glutamate + L-methionine [RHEA:21196]
